Organism: Faecalibacterium langellae. Proteins placed by automatic annotation (unreviewed entries).

Member: tRNA (guanine(46)-N(7))-methyltransferase (EC 2.1.1.33). Genes: trmB (CGS46_05635, A0A2A6ZC91)
  guanosine(46) in tRNA + S-adenosyl-L-methionine = N(7)-methylguanosine(46) in tRNA + S-adenosyl-L-homocysteine [RHEA:42708]

Pathway: N(7)-methylguanine-tRNA biosynthesis (trna modification) in Faecalibacterium langellae.
